A KEGG organism pathway
Organism: Paramuribaculum intestinale (Prokaryotes > Bacteria > Bacteroidota > Paramuribaculum)
The steps and any description are KEGG's general ones. This genome's genes are matched to them by orthology.
Only part of this genome's gene assignments is listed here.

## Reactions
* L-Selenocysteine => L-Alanine + Hydrogen selenide. L-Selenocysteine + Reduced acceptor <=> Hydrogen selenide + L-Alanine + Acceptor (R03599, EC 4.4.1.16). Catalysed by cysteine desulfurase / selenocysteine lyase: NF347_11870.
* L-Selenocystathionine => Selenohomocysteine. L-Selenocystathionine + H2O <=> Selenohomocysteine + Ammonia + Pyruvate (R04941, EC 4.4.1.13). Catalysed by cysteine-S-conjugate beta-lyase: NF347_12205.
* Selenohomocysteine => L-Selenomethionine. Selenohomocysteine + 5-Methyltetrahydropteroyltri-L-glutamate <=> L-Selenomethionine + Tetrahydropteroyltri-L-glutamate (R09365, EC 2.1.1.13). Catalysed by 5-methyltetrahydrofolate--homocysteine methyltransferase: metH (NF347_13575).
* L-Selenomethionine => Selenomethionyl-tRNA(Met). ATP + L-Selenomethionine + tRNA(Met) <=> AMP + Diphosphate + Selenomethionyl-tRNA(Met) (R04773, EC 6.1.1.10). Catalysed by methionyl-tRNA synthetase: metG (NF347_12540).
* Selenite => Hydrogen selenide. Hydrogen selenide + 3 NADP+ + 3 H2O <=> Selenite + 3 NADPH + 5 H+ (R03596, EC 1.8.1.9). Catalysed by thioredoxin reductase (NADPH): trxB (NF347_05865).
* Methylselenic acid => Methaneselenol. 2 NADPH + 2 H+ + Methylselenic acid <=> 2 NADP+ + 2 H2O + Methaneselenol (R09372, EC 1.8.1.9). Catalysed by thioredoxin reductase (NADPH): trxB.

Name of this pathway: Selenocompound metabolism - Paramuribaculum intestinale
KEGG pathway pii00450
Class: Metabolism > Metabolism of other amino acids
